A KEGG organism pathway
Organism: Klebsiella pneumoniae subsp. pneumoniae KPNIH30 (Prokaryotes > Bacteria > Enterobacteria > Klebsiella)
Projected from a reference pathway through KEGG orthologs, so not all of it need apply to this organism.

Reaction sequence 1
1) Sulfate <=> Adenylyl sulfate. ATP + Sulfate <=> Diphosphate + Adenylyl sulfate (R00529, EC 2.7.7.4). Catalysed by sulfate adenylyltransferase subunit 1: cysN (KPNIH30_21050); sulfate adenylyltransferase subunit 2: KPNIH30_21055.
2) Adenylyl sulfate => 3'-Phosphoadenylyl sulfate. ATP + Adenylyl sulfate <=> ADP + 3'-Phosphoadenylyl sulfate (R00509, EC 2.7.1.25). Catalysed by adenylylsulfate kinase: KPNIH30_21045.
3) 3'-Phosphoadenylyl sulfate => Sulfite. Thioredoxin + 3'-Phosphoadenylyl sulfate <=> Thioredoxin disulfide + Sulfite + Adenosine 3',5'-bisphosphate (R02021, EC 1.8.4.8). Catalysed by phosphoadenosine phosphosulfate reductase: KPNIH30_21070.
4) Sulfite <=> Hydrogen sulfide. Hydrogen sulfide + 3 NADP+ + 3 H2O <=> Sulfite + 3 NADPH + 3 H+ (R00858, EC 1.8.1.2). Catalysed by sulfite reductase (NADPH) flavoprotein alpha-component: cysJ (KPNIH30_21080); sulfite reductase (NADPH) hemoprotein beta-component: KPNIH30_21075.

Reaction sequence 2
1) L-Serine => O-Acetyl-L-serine. L-Serine + Acetyl-CoA <=> O-Acetyl-L-serine + CoA (R00586, EC 2.3.1.30). Catalysed by serine O-acetyltransferase: cysE (KPNIH30_25780).
2) O-Acetyl-L-serine + Hydrogen sulfide => L-Cysteine. O-Acetyl-L-serine + Hydrogen sulfide <=> L-Cysteine + Acetate (R00897, EC 2.5.1.47). Catalysed by cysteine synthase: KPNIH30_19355.

Further reactions
* 3-(Methylthio)propanoate => 3-(Methylthio)propanoyl-CoA. ATP + 3-(Methylthio)propanoate + CoA <=> AMP + Diphosphate + 3-(Methylthio)propanoyl-CoA (R10820, EC 6.2.1.44). Catalysed by 3-(methylthio)propionyl---CoA ligase: KPNIH30_10510.
* 3'-Phosphoadenylyl sulfate => Adenylyl sulfate. 3'-Phosphoadenylyl sulfate + H2O <=> Adenylyl sulfate + Orthophosphate (R00508, EC 3.1.3.7). Catalysed by 3'(2'), 5'-bisphosphate nucleotidase: KPNIH30_02465.
* O-Succinyl-L-homoserine + Hydrogen sulfide => Succinate + L-Homocysteine. O-Succinyl-L-homoserine + Hydrogen sulfide <=> L-Homocysteine + Succinate (R01288, EC 2.5.1.48). Catalysed by cystathionine gamma-synthase: KPNIH30_00450.
* Dimethyl sulfoxide => Dimethyl sulfide. Dimethyl sulfide + Menaquinone + H2O <=> Dimethyl sulfoxide + Menaquinol (R09501, EC 1.8.5.3). Catalysed by anaerobic dimethyl sulfoxide reductase subunit A: KPNIH30_09295; anaerobic dimethyl sulfoxide reductase subunit B: KPNIH30_09300, KPNIH30_12900; anaerobic dimethyl sulfoxide reductase subunit C: KPNIH30_09305.
* Thiosulfate => Sulfite. Thiosulfate + Cyanide ion <=> Sulfite + Thiocyanate (R01931, EC 2.8.1.1). Catalysed by thiosulfate/3-mercaptopyruvate sulfurtransferase: sseA (KPNIH30_19815); thiosulfate sulfurtransferase: glpE (KPNIH30_24925).
* L-Homoserine => O-Succinyl-L-homoserine. Succinyl-CoA + L-Homoserine <=> CoA + O-Succinyl-L-homoserine (R01777, EC 2.3.1.46). Catalysed by homoserine O-succinyltransferase/O-acetyltransferase: KPNIH30_01285.
* Taurine => Sulfite. Taurine + 2-Oxoglutarate + Oxygen <=> Sulfite + Aminoacetaldehyde + Succinate + CO2 (R05320, EC 1.14.11.17). Catalysed by taurine dioxygenase: tauD (KPNIH30_05440).
* Alkanesulfonate => Sulfite. Alkanesulfonate + Reduced FMN + Oxygen <=> Aldehyde + FMN + Sulfite + H2O (R07210, EC 1.14.14.5). Catalysed by FMN reductase: KPNIH30_09520; alkanesulfonate monooxygenase: KPNIH30_09510, KPNIH30_15750, KPNIH30_21240.
* Methanesulfonic acid => Sulfite. Methanesulfonic acid + Reduced FMN + Oxygen <=> FMN + Sulfite + H2O + Formaldehyde (R10206, EC 1.14.14.34, 1.14.14.5). Catalysed by FMN reductase: KPNIH30_09520; alkanesulfonate monooxygenase: KPNIH30_09510, KPNIH30_15750, KPNIH30_21240.

Other genes on the map
* KPNIH30_19420: thiosulfate transporter subunit [K02048]
* KPNIH30_26070: sulfate transporter subunit [K23163]
* KPNIH30_19415: sulfate/thiosulfate transporter subunit [K02046]
* cysW (KPNIH30_19410): sulfate/thiosulfate transporter permease subunit [K02047]
* KPNIH30_19405: sulfate/thiosulfate transporter subunit [K02045; EC 7.3.2.3]
* tauA (KPNIH30_05425): taurine ABC transporter substrate-binding protein [K15551]
* KPNIH30_05435: taurine transporter subunit [K15552]
* tauB (KPNIH30_05430): taurine transporter ATP-binding subunit [K10831; EC 7.6.2.7]
* KPNIH30_09515: alkanesulfonate transporter substrate-binding subunit [K15553]
* KPNIH30_15735: ABC transporter substrate-binding protein [K15553]
* KPNIH30_15740: sulfonate ABC transporter substrate-binding protein [K15553]
* KPNIH30_21200: ABC transporter [K15553]
* ssuC (KPNIH30_09505): alkanesulfonate transporter permease subunit [K15554]
* KPNIH30_15730: sulfonate ABC transporter permease [K15554]
* ssuB (KPNIH30_09500): aliphatic sulfonates transport ATP-binding subunit [K15555; EC 7.6.2.14]
* KPNIH30_15725: ABC transporter [K15555; EC 7.6.2.14]

Compounds on the reference map, across all species
Acetate; Succinate; 3'-Phosphoadenylyl sulfate; Adenosine 3',5'-bisphosphate; Sulfate; L-Serine; Acetaldehyde; Sulfur; Sulfite; L-Cysteine; L-Homocysteine; Adenylyl sulfate; Taurine; L-Homoserine; Hydrogen sulfide; Thiosulfate; Methanethiol; Dimethyl sulfide; O-Acetyl-L-serine; O-Succinyl-L-homoserine; Trithionate; Tetrathionate; 2-(Methylthio)ethanesulfonate; S,S-Dimethyl-beta-propiothetin; 3-(Methylthio)propanoate; Dimethyl sulfone; Dimethyl sulfoxide; Methanesulfonic acid; Alkanesulfonate; S-Sulfanylglutathione; Polysulfide; 3-(Methylthio)propanoyl-CoA; 3-(Methylthio)acryloyl-CoA; Protein-trisulfide

This pathway is Sulfur metabolism - Klebsiella pneumoniae subsp. pneumoniae KPNIH30.
KEGG pathway kpw00920
Class: Metabolism > Energy metabolism

Sulfur is an essential element for life and the metabolism of organic sulfur compounds plays an important role in the global sulfur cycle. Sulfur occurs in various oxidation states ranging from +6 in sulfate to -2 in sulfide (H2S). Sulfate reduction can occur in both an energy consuming assimilatory pathway and an energy producing dissimilatory pathway. The assimilatory pathway, which is found in a wide range of organisms, produces reduced sulfur compounds for the biosynthesis of S-containing amino acids and does not lead to direct excretion of sulfide. In the dissimilatory pathway, which is restricted to obligatory anaerobic bacterial and archaeal lineages, sulfate (or sulfur) is the terminal electron acceptor of the respiratory chain producing large quantities of inorganic sulfide. Both pathways start from the activation of sulfate by reaction with ATP to form adenylyl sulfate (APS). In the assimilatory pathway APS is converted to 3'-phosphoadenylyl sulfate (PAPS) and then reduced to sulfite, and sulfite is further reduced to sulfide by the assimilatory sulfite reductase. In the dissimilatory pathway APS is directly reduced to sulfite, and sulfite is further reduced to sulfide by the dissimilatory sulfite reductase. The capacity for oxidation of sulfur is quite widespread among bacteria and archaea, comprising phototrophs and chemolithoautotrophs. The SOX (sulfur-oxidation) system is a well-known sulfur oxidation pathway and is found in both photosynthetic and non-photosynthetic sulfur-oxidizing bacteria. Green sulfur bacteria and purple sulfur bacteria carry out anoxygenic photosynthesis with reduced sulfur compounds such as sulfide and elemental sulfur, as well as thiosulfate (in some species with the SOX system), as the electron donor for photoautotrophic growth. In some chemolithoautotrophic sulfur oxidizers (such as Thiobacillus denitrificans), it has been suggested that dissimilatory sulfur reduction enzymes operate in the reverse direction, forming a sulfur oxidation pathway from sulfite to APS and then to sulfate.

Modules complete in this genome
* Cysteine biosynthesis, serine => cysteine (M00021)
* Assimilatory sulfate reduction, sulfate => H2S (M00176)

Related pathways
* Glycine, serine and threonine metabolism; Cysteine and methionine metabolism; Methane metabolism; Other carbon fixation pathways
